One subsystem of 16bestgem Saccharina japonica, a genome-scale metabolic model of Saccharina japonica: 4 reactions and 7 genes.

1. RXN-14693
   D-glucopyranuronate ⇌ aldehydo-D-glucuronate  (cytosol)

2. L-glucuronate reductase
   aldehydo-D-glucuronate + NADPH + H+ → L-gulonate + NADP+  (cytosol)
   Genes: SJ05644

3. L-Gulono-1,4-lactone lactonohydrolase
   H2O + L-gulono-1,4-lactone ⇌ H+ + L-gulonate  (cytosol)
   Genes: (SJ02955) or (SJ12568) or (SJ19511) or (SJ20587) or (SJ05432 and SJ05433)

4. RXN-8784
   L-xylo-hex-3-ulono-1,4-lactone → H+ + L-ascorbate  (cytosol)

Subsystem: L-ascorbate biosynthesis IV (animals, D-glucuronate pathway)